MapMan bin: Cellular respiration > oxidative phosphorylation > ATP synthase complex > peripheral MF1 subcomplex > subunit delta/OSCP
Species: Saccharum spontaneum
Database: MapMan bin assignment (PLAZA 5.0)
Identifier: 2.4.6.2.4
Parent bin: Cellular respiration > oxidative phosphorylation > ATP synthase complex > peripheral MF1 subcomplex

Genes assigned to this bin (4):
Sspon.04G0005220-1A, Sspon.04G0005220-2B, Sspon.04G0005220-3C, Sspon.04G0005220-4D
